Pathway: Arginine biosynthesis - Oenanthe melanoleuca (Eastern black-eared wheatear)
KEGG pathway oma00220
Organism: Oenanthe melanoleuca (Eastern black-eared wheatear) (Eukaryotes > Animals > Birds > Passeriformes)
The steps and any description are KEGG's general ones. This genome's genes are matched to them by orthology.
Class: Metabolism > Amino acid metabolism

Urea cycle (module M00029, complete in this genome)
(1) Ammonia => Carbamoyl phosphate. 2 ATP + Ammonia + CO2 + H2O <=> 2 ADP + Orthophosphate + Carbamoyl phosphate (R00149, EC 6.3.4.16). Catalysed by carbamoyl-phosphate synthase (ammonia): CPS1 (130255623).
(2) Carbamoyl phosphate + L-Ornithine => L-Citrulline. Carbamoyl phosphate + L-Ornithine <=> Orthophosphate + L-Citrulline (R01398, EC 2.1.3.3). Catalysed by ornithine carbamoyltransferase: OTC (130253418).
(3) L-Citrulline + L-Aspartate => N-(L-Arginino)succinate. ATP + L-Citrulline + L-Aspartate <=> AMP + Diphosphate + N-(L-Arginino)succinate (R01954, EC 6.3.4.5). Catalysed by argininosuccinate synthase: ASS1 (130260000).
(4) N-(L-Arginino)succinate => L-Arginine + Fumarate. N-(L-Arginino)succinate <=> Fumarate + L-Arginine (R01086, EC 4.3.2.1). Catalysed by argininosuccinate lyase: 130260949, 130260951.
(5) L-Arginine => L-Ornithine + Urea. L-Arginine + H2O <=> L-Ornithine + Urea (R00551, EC 3.5.3.1). Catalysed by arginase: ARG2 (130254362).

Ornithine-ammonia cycle (module M00978, partly present)
(1) Ammonia => L-Glutamine. ATP + L-Glutamate + Ammonia <=> ADP + Orthophosphate + L-Glutamine (R00253, EC 6.3.1.2). Catalysed by glutamine synthetase: GLUL (130256511), 130260138.
(2) L-Glutamine => Carbamoyl phosphate. 2 ATP + L-Glutamine + HCO3- + H2O <=> 2 ADP + Orthophosphate + L-Glutamate + Carbamoyl phosphate (R00575, EC 6.3.5.5). Catalysed by carbamoyl-phosphate synthase / aspartate carbamoyltransferase / dihydroorotase: CAD (130251318).
(3) Carbamoyl phosphate => L-Citrulline. Reaction R01398 (OTC), as in step 2 of module M00029.
(4) L-Citrulline => N-(L-Arginino)succinate. Reaction R01954 (ASS1), as in step 3 of module M00029.
(5) N-(L-Arginino)succinate => L-Arginine. Reaction R01086 (130260949, 130260951), as in step 4 of module M00029.
(6) L-Arginine => CO2 + Ammonia. Reaction R13308. No gene is listed for this step.

Further reactions
* N-Acetylornithine => L-Ornithine. N-Acetylornithine + H2O <=> Acetate + L-Ornithine (R00669, EC 3.5.1.14). Catalysed by aminoacylase: ACY1 (130258277).
* L-Glutamate <=> Ammonia. L-Glutamate + NAD+ + H2O <=> 2-Oxoglutarate + Ammonia + NADH + H+ (R00243, EC 1.4.1.3). Catalysed by glutamate dehydrogenase (NAD(P)+): 130266849.
* L-Glutamate <=> Ammonia. L-Glutamate + NADP+ + H2O <=> 2-Oxoglutarate + Ammonia + NADPH + H+ (R00248, EC 1.4.1.3). Catalysed by glutamate dehydrogenase (NAD(P)+): 130266849.
* L-Arginine <=> L-Citrulline. 2 L-Arginine + 4 Oxygen + 3 NADPH + 3 H+ <=> 2 Nitric oxide + 2 L-Citrulline + 3 NADP+ + 4 H2O (R00557, EC 1.14.13.39). Catalysed by nitric-oxide synthase, brain: NOS1 (130259689); nitric-oxide synthase, inducible: NOS2 (130260939); nitric-oxide synthase, endothelial: NOS3 (130249115).
* L-Glutamine => Ammonia. L-Glutamine + H2O <=> L-Glutamate + Ammonia (R00256, EC 3.5.1.2, 6.3.5.5). Catalysed by glutaminase: GLS (130255274); carbamoyl-phosphate synthase / aspartate carbamoyltransferase / dihydroorotase: CAD.
* 2-Oxoglutarate => L-Glutamate. L-Alanine + 2-Oxoglutarate <=> Pyruvate + L-Glutamate (R00258, EC 2.6.1.2). Catalysed by alanine transaminase: GPT2 (130257729), GPT (130266288), 130266297.
* 2-Oxoglutarate => L-Glutamate. L-Aspartate + 2-Oxoglutarate <=> Oxaloacetate + L-Glutamate (R00355, EC 2.6.1.1). Catalysed by aspartate aminotransferase, cytoplasmic: GOT1 (130254955); aspartate aminotransferase, mitochondrial: GOT2 (130257631).

Modules complete in this genome
* Urea cycle (M00029)
* Arginine biosynthesis, ornithine => arginine (M00844)
